CDP-diacylglycerol biosynthesis in Vibrio quintilis

Class: Phospholipid metabolism. Proteins placed by automatic annotation (unreviewed entries).

Sub-pathway: CDP-diacylglycerol from sn-glycerol 3-phosphate
Step 1 of 3: glycerol-3-phosphate 1-O-acyltransferase (EC 2.3.1.15). Genes: plsB (VQ7734_02984, A0A1M7YXB5)
  sn-glycerol 3-phosphate + an acyl-CoA = a 1-acyl-sn-glycero-3-phosphate + CoA [RHEA:15325]
Step 2 of 3: 1-acylglycerol-3-phosphate O-acyltransferase (EC 2.3.1.51). Genes: plsC (VQ7734_00600, A0A1M7YQG5)
  a 1-acyl-sn-glycero-3-phosphate + an acyl-CoA = a 1,2-diacyl-sn-glycero-3-phosphate + CoA [RHEA:19709]
Step 3 of 3: phosphatidate cytidylyltransferase (EC 2.7.7.41). Genes: cdsA_1 (VQ7734_00390, A0A1M7YQ15), cdsA_2 (VQ7734_04354, A0A1M7Z1A0)
  a 1,2-diacyl-sn-glycero-3-phosphate + CTP + H(+) = a CDP-1,2-diacyl-sn-glycerol + diphosphate [RHEA:16229]
